Organism: Actinobaculum massiliense ACS-171-V-Col2. Proteins placed by automatic annotation (unreviewed entries).

Member: phosphatidylglycerol--prolipoprotein diacylglyceryl transferase (EC 2.5.1.145). Genes: lgt (HMPREF9233_01526, K9EBD0)
  L-cysteinyl-[prolipoprotein] + a 1,2-diacyl-sn-glycero-3-phospho-(1'-sn-glycerol) = an S-1,2-diacyl-sn-glyceryl-L-cysteinyl-[prolipoprotein] + sn-glycerol 1-phosphate + H(+) [RHEA:56712]

Pathway: lipoprotein biosynthesis (diacylglyceryl transfer) (protein modification) in Actinobaculum massiliense ACS-171-V-Col2.
